Organism: Rubricella aquisinus. Proteins placed by automatic annotation (unreviewed entries).

Sub-pathway: malonyl-CoA from acetyl-CoA
Step 1 of 1: biotin carboxylase (EC 6.3.4.14). Genes: FHS89_000763 (A0A840X259)
  N(6)-biotinyl-L-lysyl-[protein] + hydrogencarbonate + ATP = N(6)-carboxybiotinyl-L-lysyl-[protein] + ADP + phosphate + H(+) [RHEA:13501]
Step 1 of 1: acetyl-CoA carboxytransferase (EC 2.1.3.15). Genes: accA (FHS89_002052, A0A840WQS2), accD (FHS89_002905, A0A840WS63)
  N(6)-carboxybiotinyl-L-lysyl-[protein] + acetyl-CoA = N(6)-biotinyl-L-lysyl-[protein] + malonyl-CoA [RHEA:54728]

Pathway: malonyl-CoA biosynthesis (lipid metabolism) in Rubricella aquisinus.
